Organism: Brevibacillus fortis. Proteins placed by automatic annotation (unreviewed entries).

Sub-pathway: phosphatidylethanolamine from CDP-diacylglycerol
Step 2 of 2: phosphatidylserine decarboxylase (EC 4.1.1.65). Genes: psd (C7R93_29270, A0A2P7UFU4)
  a 1,2-diacyl-sn-glycero-3-phospho-L-serine + H(+) = a 1,2-diacyl-sn-glycero-3-phosphoethanolamine + CO2 [RHEA:20828]

Pathway: phosphatidylethanolamine biosynthesis (phospholipid metabolism) in Brevibacillus fortis.
